Carnitine biosynthesis in Botryotinia convoluta

Class: Amine and polyamine biosynthesis. Proteins placed by automatic annotation (unreviewed entries).

Member: trimethyllysine dioxygenase (EC 1.14.11.8). Genes: BCON_0017g00300 (A0A4Z1IMC8)
  N(6),N(6),N(6)-trimethyl-L-lysine + 2-oxoglutarate + O2 = (3S)-3-hydroxy-N(6),N(6),N(6)-trimethyl-L-lysine + succinate + CO2 [RHEA:14181]
